Wybutosine-tRNA(Phe) biosynthesis in Cottoperca gobio

Class: tRNA modification. Proteins placed by automatic annotation (unreviewed entries).

Member: tRNA 4-demethylwyosine synthase (AdoMet-dependent) (EC 4.1.3.44). Genes: tyw1 (A0A6J2QW60)
  N(1)-methylguanosine(37) in tRNA(Phe) + pyruvate + S-adenosyl-L-methionine = 4-demethylwyosine(37) in tRNA(Phe) + 5'-deoxyadenosine + L-methionine + CO2 + H2O [RHEA:36347]
Member: tRNA(Phe) 7-[(3-amino-3-carboxypropyl)-4-demethylwyosine(37)-N(4)]-methyltransferase (EC 2.1.1.282). Genes: tyw3 (A0A6J2RJ11)
  4-demethyl-7-[(3S)-3-amino-3-carboxypropyl]wyosine(37) in tRNA(Phe) + S-adenosyl-L-methionine = 7-[(3S)-3-amino-3-carboxypropyl]wyosine(37) in tRNA(Phe) + S-adenosyl-L-homocysteine + H(+) [RHEA:36635]
Member: tRNA(Phe) [7-(3-amino-3-carboxypropyl)wyosine(37)-O]-methyltransferase (EC 2.1.1.290); tRNA(Phe) {7-[3-amino-3-(methoxycarbonyl)propyl]wyosine(37)-N}-methoxycarbonyltransferase (EC 2.3.1.231). Genes: lcmt2 (A0A6J2RXS2)
  7-[(3S)-3-amino-3-carboxypropyl]wyosine(37) in tRNA(Phe) + S-adenosyl-L-methionine = 7-[(3S)-(3-amino-3-methoxycarbonyl)propyl]wyosine(37) in tRNA(Phe) + S-adenosyl-L-homocysteine [RHEA:36903]
  7-[(3S)-(3-amino-3-methoxycarbonyl)propyl]wyosine(37) in tRNA(Phe) + S-adenosyl-L-methionine + CO2 = wybutosine(37) in tRNA(Phe) + S-adenosyl-L-homocysteine + 2 H(+) [RHEA:37119]
